Organism: Prunus persica
Source: PpersicaCyc enzyme list, placed on PMN pathways by enzyme name (computationally predicted pathway/genome database)

Steps:
1. L-glutamine + H2O => L-glutamate + ammonia + H+ (EC 3.5.1.38, 3.5.1.2)
   enzyme: glutaminase, encoded by Prupe.6G100100, Prupe.2G311700, Prupe.5G100800, Prupe.6G056900, Prupe.2G069100, Prupe.5G033800, Prupe.6G016000, Prupe.6G216600, Prupe.1G288300, Prupe.5G049900, Prupe.6G093800, Prupe.6G163300, Prupe.6G277500, Prupe.5G138700, Prupe.6G054800, Prupe.6G186800, Prupe.4G123800, Prupe.7G039100, Prupe.8G161600, Prupe.8G269700, Prupe.8G053100, Prupe.1G443400, Prupe.8G161700, Prupe.4G217200, Prupe.4G123500, Prupe.3G069500, Prupe.3G169900, Prupe.8G161900, Prupe.1G050600, Prupe.8G161800

Genes (30): Prupe.6G100100, Prupe.2G311700, Prupe.5G100800, Prupe.6G056900, Prupe.2G069100, Prupe.5G033800, Prupe.6G016000, Prupe.6G216600, Prupe.1G288300, Prupe.5G049900, Prupe.6G093800, Prupe.6G163300, Prupe.6G277500, Prupe.5G138700, Prupe.6G054800, Prupe.6G186800, Prupe.4G123800, Prupe.7G039100, Prupe.8G161600, Prupe.8G269700, Prupe.8G053100, Prupe.1G443400, Prupe.8G161700, Prupe.4G217200, Prupe.4G123500, Prupe.3G069500, Prupe.3G169900, Prupe.8G161900, Prupe.1G050600, Prupe.8G161800

This is the pathway L-glutamine degradation I

Identifier: GLUTAMINDEG-PWY
Pathway class: L-glutamine Degradation
Linked pathways: L-glutamate -> L-glutamate degradation II
Evidence in the reference record: experimental

Summary (from the reference record of this pathway):
General Background

L-glutamine is the amino group donor for many cellular biosynthetic reactions and serves as a storage reservoir of ammonia, playing an important role in nitrogen metabolism. In eukaryotes, L-glutamine is converted to L-glutamate by glutaminase, the enzyme responsible for L-glutamine catabolism. In plants, bacteria, and archaea, L-glutamine can also be converted to L-glutamate by the reversible glutamate synthase reaction, also known as GOGAT for glutamine: α-oxoglutarate aminotransferase (see pathway glutamine degradation II). [Voet04, Gottschalk86]

About This Pathway

Wild-type Escherichia coli K-12 grows only poorly on L-glutamine as the sole source of carbon, although mutants that gain the ability to utilize L-glutamine can be isolated easily [PMID 6115851]. In contrast, L-glutamine supports rapid growth as the sole source of nitrogen, although growth is biphasic with a transition in mid-log phase [PMID 12218022]. No mutants unable to utilize L-glutamine as the sole source of nitrogen have been identified.

Two enzymes able to degrade L-glutamine, glutaminase and glutaminase B, were purified from Escherichia coli B; no mutants were identified at the time, and thus the identity of the genes encoding them has not been established. Recently, two genes encoding glutaminases with properties resembling those of glutaminase A and B have been identified in Escherichia coli K-12 [PMID 18459799]. Reviewed in Reitzer, L., Catabolism of Amino Acids and Related Compounds, Module 3.4.7 [ECOSAL].
